Glycolysis in Sulfuricaulis limicola

Class: Carbohydrate degradation. Proteins placed by automatic annotation (unreviewed entries).

Sub-pathway: D-glyceraldehyde 3-phosphate and glycerone phosphate from D-glucose
Step 2 of 4: glucose-6-phosphate isomerase (EC 5.3.1.9). Genes: pgi (SCL_1881, A0A1B4XH88)
  alpha-D-glucose 6-phosphate = beta-D-fructose 6-phosphate [RHEA:11816]
Step 3 of 4: diphosphate--fructose-6-phosphate 1-phosphotransferase (EC 2.7.1.90). Genes: pfp (SCL_0319, A0A1B4XCX0)
  beta-D-fructose 6-phosphate + diphosphate = beta-D-fructose 1,6-bisphosphate + phosphate + H(+) [RHEA:13613]
Step 4 of 4: fructose-bisphosphate aldolase (EC 4.1.2.13). Genes: SCL_1395 (A0A1B4XFW5), SCL_2429 (A0A1B4XIR9)
  beta-D-fructose 1,6-bisphosphate = D-glyceraldehyde 3-phosphate + dihydroxyacetone phosphate [RHEA:14729]

Sub-pathway: D-glyceraldehyde 3-phosphate from glycerone phosphate
Step 1 of 1: triose-phosphate isomerase (EC 5.3.1.1). Genes: tpiA (SCL_2070, A0A1B4XHV5)
  D-glyceraldehyde 3-phosphate = dihydroxyacetone phosphate [RHEA:18585]

Sub-pathway: pyruvate from D-glyceraldehyde 3-phosphate
Step 2 of 5: phosphoglycerate kinase (EC 2.7.2.3). Genes: pgk (SCL_2431, A0A1B4XIT8)
  (2R)-3-phosphoglycerate + ATP = (2R)-3-phospho-glyceroyl phosphate + ADP [RHEA:14801]
Step 3 of 5: phosphoglycerate mutase (2,3-diphosphoglycerate-dependent) (EC 5.4.2.11); phosphoglycerate mutase (2,3-diphosphoglycerate-independent) (EC 5.4.2.12). Genes: gpmI (SCL_0366, A0A1B4XD12)
  (2R)-2-phosphoglycerate = (2R)-3-phosphoglycerate [RHEA:15901]
Step 4 of 5: phosphopyruvate hydratase (EC 4.2.1.11). Genes: eno (SCL_1547, A0A1B4XGA8)
  (2R)-2-phosphoglycerate = phosphoenolpyruvate + H2O [RHEA:10164]
Step 5 of 5: pyruvate kinase (EC 2.7.1.40). Genes: SCL_2430 (A0A1B4XIS3)
  pyruvate + ATP = phosphoenolpyruvate + ADP + H(+) [RHEA:18157]
